Organism: Aspergillus taichungensis. Proteins placed by automatic annotation (unreviewed entries).

Sub-pathway: L-tryptophan from chorismate
Step 4 of 5: indole-3-glycerol-phosphate synthase (EC 4.1.1.48); phosphoribosylanthranilate isomerase (EC 5.3.1.24); anthranilate synthase (EC 4.1.3.27). Genes: BDW42DRAFT_156987 (A0A2J5HKK6)
  1-(2-carboxyphenylamino)-1-deoxy-D-ribulose 5-phosphate + H(+) = (1S,2R)-1-C-(indol-3-yl)glycerol 3-phosphate + CO2 + H2O [RHEA:23476]
  N-(5-phospho-beta-D-ribosyl)anthranilate = 1-(2-carboxyphenylamino)-1-deoxy-D-ribulose 5-phosphate [RHEA:21540]
  chorismate + L-glutamine = anthranilate + pyruvate + L-glutamate + H(+) [RHEA:21732]
Step 5 of 5: tryptophan synthase (EC 4.2.1.20). Genes: BDW42DRAFT_194079 (A0A2J5HUK4)
  (1S,2R)-1-C-(indol-3-yl)glycerol 3-phosphate + L-serine = D-glyceraldehyde 3-phosphate + L-tryptophan + H2O [RHEA:10532]

Not placed at a step:
Other members. Genes: BDW42DRAFT_54043 (A0A2J5I2P7)

Pathway: L-tryptophan biosynthesis (amino-acid biosynthesis) in Aspergillus taichungensis.
